One subsystem of AGORA2 Coprococcus comes ERR1022427, a genome-scale metabolic model of Coprococcus comes ERR1022427, version 2.01: 9 reactions and 7 genes.

reaction | equation | compartment | EC | gene rule | PMID
Oxaloacetate synthase, reversible | Citrate + CoA + H+ <-> Acetyl-CoA + H2O + Oxaloacetate | cytosol | 2.3.3.1, 2.3.3.3, 4.1.3.7 | ERR1022427.contigs.RAST.CDS.2091 | -
phosphoenolpyruvate carboxykinase | ATP + Oxaloacetate <-> ADP + CO2 + Phosphoenolpyruvate | cytosol | 4.1.1.49 | ERR1022427.contigs.RAST.CDS.106 | -
succinate dehyrdogenase | FADH2 + Ubiquinone-8 <-> FAD + Ubiquinol-8 | cytosol | 1.3.99.1 | ERR1022427.contigs.RAST.CDS.245 and ERR1022427.contigs.RAST.CDS.246 | -
fumarate reductase | Fumarate + Menaquinol 8 -> Menaquinone 8 + Succinate | cytosol | 1.3.99.1 | ERR1022427.contigs.RAST.CDS.245 or unknown genes and ERR1022427.contigs.RAST.CDS.1711 and unknown gene) or (ERR1022427.contigs.RAST.CDS.245 and ERR1022427.contigs.RAST.CDS.246) | -
succinate dehydrogenase | FAD + Succinate <-> FADH2 + Fumarate | cytosol | 1.3.5.2 | (ERR1022427.contigs.RAST.CDS.246 and unknown gene and ERR1022427.contigs.RAST.CDS.245) or ERR1022427.contigs.RAST.CDS.1711 | -
fumarate reductase | 2-Demethylmenaquinol 8 + Fumarate -> 2-Demethylmenaquinone 8 + Succinate | cytosol | 1.3.99.1 | ERR1022427.contigs.RAST.CDS.245 or unknown genes and ERR1022427.contigs.RAST.CDS.1711 and unknown gene) or (ERR1022427.contigs.RAST.CDS.246 and ERR1022427.contigs.RAST.CDS.245) | -
succinate dehydrogenase (irreversible) | Ubiquinone-8 + Succinate -> Fumarate + Ubiquinol-8 | cytosol | 1.3.5.2 | ERR1022427.contigs.RAST.CDS.245 or unknown genes and ERR1022427.contigs.RAST.CDS.1711 and unknown genes or (ERR1022427.contigs.RAST.CDS.246 and ERR1022427.contigs.RAST.CDS.245) | -
fumarate reductase | Fumarate + Ubiquinol-8 -> Ubiquinone-8 + Succinate | cytosol | 1.3.99.1 | - | -
Fumarase | Fumarate + H2O <-> L-malate | cytosol | 4.2.1.2 | ERR1022427.contigs.RAST.CDS.707 or ERR1022427.contigs.RAST.CDS.709 | -

Genes: ERR1022427.contigs.RAST.CDS.245, ERR1022427.contigs.RAST.CDS.1711, ERR1022427.contigs.RAST.CDS.246, ERR1022427.contigs.RAST.CDS.707, ERR1022427.contigs.RAST.CDS.709, ERR1022427.contigs.RAST.CDS.2091, ERR1022427.contigs.RAST.CDS.106

Subsystem: Citric acid cycle